# Glycolysis / Gluconeogenesis - Cercocebus atys (sooty mangabey)
KEGG pathway caty00010
Organism: Cercocebus atys (sooty mangabey) (Eukaryotes > Animals > Mammals > Primates)
Derived from the reference map by orthology, which does not show that the pathway is active here.
Class: Metabolism > Carbohydrate metabolism

Glycolysis is the process of converting glucose into pyruvate and generating small amounts of ATP (energy) and NADH (reducing power). It is a central pathway that produces important precursor metabolites: six-carbon compounds of glucose-6P and fructose-6P and three-carbon compounds of glycerone-P, glyceraldehyde-3P, glycerate-3P, phosphoenolpyruvate, and pyruvate. Acetyl-CoA, another important precursor metabolite, is produced by oxidative decarboxylation of pyruvate. When the enzyme genes of this pathway are examined in completely sequenced genomes, the reaction steps of three-carbon compounds from glycerone-P to pyruvate form a conserved core module, which is found in almost all organisms and which sometimes contains operon structures in bacterial genomes. Gluconeogenesis is a synthesis pathway of glucose from noncarbohydrate precursors. It is essentially a reversal of glycolysis with minor variations of alternative paths.

Glycolysis (Embden-Meyerhof pathway), glucose => pyruvate (module M00001, complete in this genome):
(1) alpha-D-Glucose => alpha-D-Glucose 6-phosphate. ATP + alpha-D-Glucose <=> ADP + alpha-D-Glucose 6-phosphate (R01786, EC 2.7.1.1, 2.7.1.2). Catalysed by hexokinase: HK3 (105581709), HK2 (105596876), HKDC1 (105597256), HK1 (105597257); glucokinase: GCK (105596912). Alternatively: alpha-D-Glucose + ADP <=> alpha-D-Glucose 6-phosphate + AMP (R09085, EC 2.7.1.147). Catalysed by ADP-dependent glucokinase: ADPGK (105573490).
(2) alpha-D-Glucose 6-phosphate <=> D-Fructose 6-phosphate (R13199, EC 5.3.1.9). Catalysed by glucose-6-phosphate isomerase: GPI (105578138).
(3) D-Fructose 6-phosphate => D-Fructose 1,6-bisphosphate. ATP + D-Fructose 6-phosphate <=> ADP + D-Fructose 1,6-bisphosphate (R00756, EC 2.7.1.11). Catalysed by 6-phosphofructokinase 1: PFKL (105575518), PFKM (105580429), PFKP (105587704).
(4) D-Fructose 1,6-bisphosphate <=> Glycerone phosphate + D-Glyceraldehyde 3-phosphate (R01068, EC 4.1.2.13). Catalysed by fructose-bisphosphate aldolase, class I: 105586213, ALDOC (105591523), ALDOB (105593018), ALDOA (105598896).
(5) Glycerone phosphate <=> D-Glyceraldehyde 3-phosphate. D-Glyceraldehyde 3-phosphate <=> Glycerone phosphate (R01015, EC 5.3.1.1). Catalysed by triosephosphate isomerase (TIM): 105578681, TPI1 (105583041), 105596136.
(6) D-Glyceraldehyde 3-phosphate <=> 3-Phospho-D-glyceroyl phosphate. D-Glyceraldehyde 3-phosphate + Orthophosphate + NAD+ <=> 3-Phospho-D-glyceroyl phosphate + NADH + H+ (R01061, EC 1.2.1.12). Catalysed by glyceraldehyde 3-phosphate dehydrogenase (phosphorylating): GAPDH (105583018).
(7) 3-Phospho-D-glyceroyl phosphate <=> 3-Phospho-D-glycerate. ATP + 3-Phospho-D-glycerate <=> ADP + 3-Phospho-D-glyceroyl phosphate (R01512, EC 2.7.2.3). Catalysed by phosphoglycerate kinase: PGK2 (105590619), PGK1 (105596147).
(8) 3-Phospho-D-glycerate <=> 2-Phospho-D-glycerate. 2-Phospho-D-glycerate <=> 3-Phospho-D-glycerate (R01518, EC 5.4.2.11). Catalysed by 2,3-bisphosphoglycerate-dependent phosphoglycerate mutase: 105578551, PGAM1 (105581932), 105588421, 105589193, PGAM2 (105596916), 105598140, 105599723; bisphosphoglycerate/phosphoglycerate mutase: BPGM (105589610).
(9) 2-Phospho-D-glycerate <=> Phosphoenolpyruvate. 2-Phospho-D-glycerate <=> Phosphoenolpyruvate + H2O (R00658, EC 4.2.1.11). Catalysed by enolase 1/2/3: 105580761, ENO1 (105580906), ENO2 (105583042), ENO3 (105583296); enolase 4: ENO4 (105577941).
(10) Phosphoenolpyruvate => Pyruvate. ATP + Pyruvate <=> ADP + Phosphoenolpyruvate (R00200, EC 2.7.1.40). Catalysed by pyruvate kinase: PKM (105600936); pyruvate kinase isozymes R/L: PKLR (105593532).

Gluconeogenesis, oxaloacetate => fructose-6P (module M00003, complete in this genome):
(1) Oxaloacetate => Phosphoenolpyruvate. GTP + Oxaloacetate <=> GDP + Phosphoenolpyruvate + CO2 (R00431, EC 4.1.1.32). Catalysed by phosphoenolpyruvate carboxykinase (GTP): PCK1 (105585335), PCK2 (105600256). Alternatively: ITP + Oxaloacetate <=> IDP + Phosphoenolpyruvate + CO2 (R00726, EC 4.1.1.32). Catalysed by phosphoenolpyruvate carboxykinase (GTP): PCK1, PCK2.
(2) Phosphoenolpyruvate <=> 2-Phospho-D-glycerate. Reaction R00658 (105580761, ENO1, ENO2, ENO3, ENO4), as in step 9 of module M00001.
(3) 2-Phospho-D-glycerate <=> 3-Phospho-D-glycerate. Reaction R01518 (105578551, PGAM1, 105588421, 105589193, PGAM2, 105598140, 105599723, BPGM), as in step 8 of module M00001.
(4) 3-Phospho-D-glycerate <=> 3-Phospho-D-glyceroyl phosphate. Reaction R01512 (PGK2, PGK1), as in step 7 of module M00001.
(5) 3-Phospho-D-glyceroyl phosphate <=> D-Glyceraldehyde 3-phosphate. Reaction R01061 (GAPDH), as in step 6 of module M00001.
(6) D-Glyceraldehyde 3-phosphate <=> Glycerone phosphate. Reaction R01015 (105578681, TPI1, 105596136), as in step 5 of module M00001.
(7) Glycerone phosphate + D-Glyceraldehyde 3-phosphate <=> D-Fructose 1,6-bisphosphate. Reaction R01068 (105586213, ALDOC, ALDOB, ALDOA), as in step 4 of module M00001.
(8) D-Fructose 1,6-bisphosphate => D-Fructose 6-phosphate. D-Fructose 1,6-bisphosphate + H2O <=> D-Fructose 6-phosphate + Orthophosphate (R00762, EC 3.1.3.11). Catalysed by fructose-1,6-bisphosphatase I: FBP1 (105579738), FBP2 (105579741).

Pyruvate oxidation, pyruvate => acetyl-CoA (module M00307, complete in this genome):
(1) Pyruvate + Thiamin diphosphate => 2-(alpha-Hydroxyethyl)thiamine diphosphate. Pyruvate + Thiamin diphosphate <=> 2-(alpha-Hydroxyethyl)thiamine diphosphate + CO2 (R00014, EC 1.2.4.1). Catalysed by pyruvate dehydrogenase E1 component subunit alpha: PDHA2 (105572362), PDHA1 (105574645); pyruvate dehydrogenase E1 component subunit beta: PDHB (105585628).
(2) 2-(alpha-Hydroxyethyl)thiamine diphosphate + Enzyme N6-(lipoyl)lysine <=> [Dihydrolipoyllysine-residue acetyltransferase] S-acetyldihydrolipoyllysine + Thiamin diphosphate (R03270, EC 1.2.4.1). Catalysed by pyruvate dehydrogenase E1 component subunit alpha: PDHA2, PDHA1; pyruvate dehydrogenase E1 component subunit beta: PDHB.
(3) [Dihydrolipoyllysine-residue acetyltransferase] S-acetyldihydrolipoyllysine <=> Acetyl-CoA + Enzyme N6-(dihydrolipoyl)lysine. Acetyl-CoA + Enzyme N6-(dihydrolipoyl)lysine <=> CoA + [Dihydrolipoyllysine-residue acetyltransferase] S-acetyldihydrolipoyllysine (R02569, EC 2.3.1.12). Catalysed by pyruvate dehydrogenase E2 component (dihydrolipoyllysine-residue acetyltransferase): DLAT (105588689).
* Alternative to steps 1-3: Pyruvate => Acetyl-CoA. Pyruvate + CoA + NAD+ <=> Acetyl-CoA + CO2 + NADH + H+ (R00209, EC 1.2.1.104). Catalysed by pyruvate dehydrogenase E1 component subunit alpha: PDHA2, PDHA1; pyruvate dehydrogenase E1 component subunit beta: PDHB; dihydrolipoyl dehydrogenase: DLD (105583131); pyruvate dehydrogenase E2 component (dihydrolipoyllysine-residue acetyltransferase): DLAT.
(4) Enzyme N6-(dihydrolipoyl)lysine <=> Enzyme N6-(lipoyl)lysine. Enzyme N6-(dihydrolipoyl)lysine + NAD+ <=> Enzyme N6-(lipoyl)lysine + NADH + H+ (R07618, EC 1.8.1.4). Catalysed by dihydrolipoyl dehydrogenase: DLD.

Further reactions:
* alpha-D-Glucose <=> beta-D-Glucose (R01602, EC 5.1.3.3). Catalysed by aldose 1-epimerase: GALM (105597198).
* beta-D-Glucose => beta-D-Glucose 6-phosphate. ATP + beta-D-Glucose <=> ADP + beta-D-Glucose 6-phosphate (R01600, EC 2.7.1.1, 2.7.1.2). Catalysed by hexokinase: HK3, HK2, HKDC1, HK1; glucokinase: GCK.
* beta-D-Glucose <=> beta-D-Glucose 6-phosphate. beta-D-Glucose + ADP <=> beta-D-Glucose 6-phosphate + AMP (R09086, EC 2.7.1.147). Catalysed by ADP-dependent glucokinase: ADPGK.
* alpha-D-Glucose 6-phosphate => alpha-D-Glucose. alpha-D-Glucose 6-phosphate + H2O <=> alpha-D-Glucose + Orthophosphate (R01788, EC 3.1.3.9). Catalysed by glucose-6-phosphatase: G6PC1 (105579695), G6PC2 (105580164), G6PC3 (105584999).
* alpha-D-Glucose 6-phosphate <=> beta-D-Glucose 6-phosphate (R02739, EC 5.3.1.9). Catalysed by glucose-6-phosphate isomerase: GPI.
* alpha-D-Glucose 6-phosphate <=> beta-D-Fructose 6-phosphate (R02740, EC 5.3.1.9). Catalysed by glucose-6-phosphate isomerase: GPI.
* 3-Phospho-D-glyceroyl phosphate <=> 2,3-Bisphospho-D-glycerate (R01662, EC 5.4.2.4). Catalysed by bisphosphoglycerate/phosphoglycerate mutase: BPGM.
* 2,3-Bisphospho-D-glycerate <=> 3-Phospho-D-glycerate. 2,3-Bisphospho-D-glycerate + Protein histidine <=> 3-Phospho-D-glycerate + Protein N(tau)-phospho-L-histidine (R01516, EC 5.4.2.11). Catalysed by bisphosphoglycerate/phosphoglycerate mutase: BPGM.
* 2,3-Bisphospho-D-glycerate => 2-Phospho-D-glycerate. 2,3-Bisphospho-D-glycerate + H2O <=> 2-Phospho-D-glycerate + Orthophosphate (R09532, EC 3.1.3.80). Catalysed by multiple inositol-polyphosphate phosphatase / 2,3-bisphosphoglycerate 3-phosphatase: MINPP1 (105587179).
* Acetate => Acetyl-CoA. ATP + Acetate + CoA <=> AMP + Diphosphate + Acetyl-CoA (R00235, EC 6.2.1.1). Catalysed by acetyl-CoA synthetase: ACSS1 (105581965), ACSS2 (105582304).
* Acetaldehyde <=> Acetate. Acetaldehyde + NAD+ + H2O <=> Acetate + NADH + H+ (R00710, EC 1.2.1.3). Catalysed by aldehyde dehydrogenase (NAD+): ALDH2 (105573170), ALDH1B1 (105593068), ALDH3A2 (105593727), ALDH16A1 (105595288); aldehyde dehydrogenase family 9 member A1: ALDH9A1 (105598281); aldehyde dehydrogenase family 7 member A1: ALDH7A1 (105599693).
* Acetaldehyde <=> Acetate. Acetaldehyde + NADP+ + H2O <=> Acetate + NADPH + H+ (R00711, EC 1.2.1.5). Catalysed by aldehyde dehydrogenase (NAD(P)+): 105577335, ALDH3B2 (105577337), ALDH3A1 (105593730).
* (S)-Lactate <=> Pyruvate. (S)-Lactate + NAD+ <=> Pyruvate + NADH + H+ (R00703, EC 1.1.1.27). Catalysed by L-lactate dehydrogenase: 105575967, 105579079, LDHB (105585061), 105597115, LDHAL6A (105598867), LDHC (105598870), LDHA (105598871), LDHAL6B (105601083).
* Ethanol <=> Acetaldehyde. Ethanol + NADP+ <=> Acetaldehyde + NADPH + H+ (R00746, EC 1.1.1.2). Catalysed by alcohol dehydrogenase (NADP+): AKR1A1 (105594587).
* Ethanol <=> Acetaldehyde. Ethanol + NAD+ <=> Acetaldehyde + NADH + H+ (R00754, EC 1.1.1.1). Catalysed by S-(hydroxymethyl)glutathione dehydrogenase / alcohol dehydrogenase: ADH5 (105571347); alcohol dehydrogenase 1/7: 105571350, 105571351, ADH7 (105571352), 105571524, 105571525; alcohol dehydrogenase 6: ADH6 (105571348); alcohol dehydrogenase 4: ADH4 (105571346).
* D-Glucose 1-phosphate <=> alpha-D-Glucose 6-phosphate (R00959, EC 5.4.2.2). Catalysed by phosphoglucomutase: PGM1 (105595930); phosphoglucomutase / phosphopentomutase: PGM2 (105584868).

Modules complete in this genome:
* Glycolysis, core module involving three-carbon compounds (M00002)
* Gluconeogenesis, oxaloacetate => fructose-6P (M00003)
* Glycolysis (Embden-Meyerhof pathway), glucose => pyruvate (M00001)
* Pyruvate oxidation, pyruvate => acetyl-CoA (M00307)
